DTTP biosynthesis in Sinomonas atrocyanea

Class: Pyrimidine metabolism. Proteins placed by automatic annotation (unreviewed entries).

Member: thymidylate synthase (EC 2.1.1.45). Genes: thyA (SA2016_3070, A0A127A522)
  dUMP + (6R)-5,10-methylene-5,6,7,8-tetrahydrofolate = 7,8-dihydrofolate + dTMP [RHEA:12104]
